MapMan bin: Phytohormone action > jasmonic acid > conjugation and degradation > SAM-dependent carboxyl methyltransferase
Species: Malus domestica
Database: MapMan bin assignment (PLAZA 5.0)
Identifier: 11.7.3.1
Parent bin: Phytohormone action > jasmonic acid > conjugation and degradation

Genes assigned to this bin (3):
- MD08G1027000
- MD15G1023600
- MD15G1023700
